Organism: Chordeiles acutipennis. Proteins placed by automatic annotation (unreviewed entries).

Sub-pathway: L-glutamate from L-proline
Step 2 of 2: L-glutamate gamma-semialdehyde dehydrogenase (EC 1.2.1.88). Genes: Aldh4a1 (CHOACU_R01953, A0A7L0U6X3)
  L-glutamate 5-semialdehyde + NAD(+) + H2O = L-glutamate + NADH + 2 H(+) [RHEA:30235]

Pathway: L-proline degradation into L-glutamate (amino-acid degradation) in Chordeiles acutipennis.
